Organism: Vigna radiata
Source: PlantRegMap
Method: promoter scan with the factor's binding motif, no further support

Genes with the motif in their promoter (193):
Vradi0007s00530, Vradi0007s00830, Vradi0007s01330, Vradi0007s01440, Vradi0007s02610, Vradi0023s00710, Vradi0023s00750, Vradi0023s00970, Vradi0023s01010, Vradi0023s01020, Vradi0051s00260, Vradi0073s00250, Vradi0083s00690, Vradi0111s00280, Vradi0122s00290, Vradi0129s00270, Vradi0134s00440, Vradi0134s00500, Vradi0137s00050, Vradi0146s00060, Vradi0160s00160, Vradi0160s00340, Vradi0190s00350, Vradi0195s00040, Vradi0198s00230,
Vradi01g00010, Vradi01g02700, Vradi01g05270, Vradi01g08170, Vradi01g09980, Vradi01g10410, Vradi01g12270, Vradi01g14390, Vradi0207s00120, Vradi0212s00050, Vradi0215s00170, Vradi0223s00430, Vradi0235s00070, Vradi0239s00010, Vradi0246s00120, Vradi0250s00020, Vradi0285s00120, Vradi0292s00170, Vradi02g01690, Vradi02g04280, Vradi02g04550, Vradi02g09790, Vradi02g10250, Vradi02g11790, Vradi02g14220,
Vradi0304s00040, Vradi0324s00010, Vradi0332s00140, Vradi0374s00110, Vradi0380s00060, Vradi0380s00180, Vradi03g02060, Vradi03g05840, Vradi03g05940, Vradi03g07010, Vradi03g09950, Vradi0432s00030, Vradi04g00440, Vradi04g00940, Vradi04g01590, Vradi04g02540, Vradi04g02670, Vradi04g03810, Vradi04g05860, Vradi04g10280, Vradi04g10930, Vradi05g00170, Vradi05g00930, Vradi05g01160, Vradi05g02720,
Vradi05g03110, Vradi05g04200, Vradi05g04700, Vradi05g06520, Vradi05g06690, Vradi05g08210, Vradi05g08340, Vradi05g12090, Vradi05g13420, Vradi05g14080, Vradi05g14230, Vradi05g15170, Vradi05g16120, Vradi05g16890, Vradi05g17810, Vradi05g17900, Vradi05g18190, Vradi05g18880, Vradi05g19260, Vradi05g20380, Vradi05g21150, Vradi06g02230, Vradi06g03280, Vradi06g03870, Vradi06g03930,
Vradi06g03960, Vradi06g03970, Vradi06g04720, Vradi06g05100, Vradi06g06490, Vradi06g07270, Vradi06g07490, Vradi06g09030, Vradi06g09740, Vradi06g10000, Vradi06g11860, Vradi06g12240, Vradi06g12380, Vradi06g15040, Vradi07g00490, Vradi07g02300, Vradi07g03780, Vradi07g06320, Vradi07g07150, Vradi07g07780, Vradi07g08220, Vradi07g09100, Vradi07g09200, Vradi07g09300, Vradi07g09990,
Vradi07g11020, Vradi07g11470, Vradi07g13290, Vradi07g14030, Vradi07g15330, Vradi07g16050, Vradi07g16390, Vradi07g16700, Vradi07g16910, Vradi07g19060, Vradi07g20990, Vradi07g21560, Vradi07g23050, Vradi07g24510, Vradi07g24840, Vradi07g25300, Vradi07g26720, Vradi07g27010, Vradi08g00100, Vradi08g01740, Vradi08g02610, Vradi08g02970, Vradi08g04780, Vradi08g05360, Vradi08g05590,
Vradi08g05840, Vradi08g06980, Vradi08g10100, Vradi08g13030, Vradi08g13500, Vradi08g16380, Vradi08g20340, Vradi08g20850, Vradi0905s00010, Vradi09g01270, Vradi09g02140, Vradi09g02530, Vradi09g03890, Vradi09g06130, Vradi09g06920, Vradi09g09870, Vradi10g00090, Vradi10g00840, Vradi10g02340, Vradi10g03210, Vradi10g05470, Vradi10g06460, Vradi10g07010, Vradi10g10540, Vradi10g11500,
Vradi10g11700, Vradi11g01170, Vradi11g03150, Vradi11g03350, Vradi11g03560, Vradi11g03920, Vradi11g05150, Vradi11g05570, Vradi11g06560, Vradi11g07800, Vradi11g08480, Vradi11g10050, Vradi11g11370, Vradi11g11380, Vradi11g12050, Vradi11g12440, Vradi1984s00010, Vradi1985s00010

Regulon: Vradi04g01530 targets
